CTP biosynthesis via salvage pathway in Legionella feeleii

Class: Pyrimidine metabolism. Proteins placed by automatic annotation (unreviewed entries).

Sub-pathway: CTP from cytidine
Step 1 of 3: uridine/cytidine kinase (EC 2.7.1.48). Genes: udk (Lfee_2256, A0A0W0TJY5)
  cytidine + ATP = CMP + ADP + H(+) [RHEA:24674]
  uridine + ATP = UMP + ADP + H(+) [RHEA:16825]
